Type IV secretion system in Gracilinema caldarium DSM 7334

Genome GCF_000219725.1 (Spirochaetota); 1 of 18 orthologous groups present.

- TraF, Type IV secretion/DNA transfer system protease TraF (COG4959): SPICA_RS06620 (WP_013968758.1, 240 aa)
Not found in this genome: VirB1 (COG6031), VirB2 (COG3838), VirB3 (COG3702), VirB4 (COG3451), VirB5 (COG6032), VirB6 (COG3704), VirB7 (COG6033), VirB8 (COG3736), VirB9 (COG3504), VirB10 (COG2948), VirB11 (COG0630), VirD2 (COG3843), VirD4 (COG3505), VirJ (COG3946), TrbD (COG5268), TrbF (COG3701), TrbL (COG3846)
